# Enzyme classification > EC_1 oxidoreductases > EC_1 > 2 oxidoreductase acting on aldehyde or oxo group of donor

Organism: Ostreococcus lucimarinus
Source: MapMan bin assignment (Mercator4 X4, Ensembl Plants 39)

Genes assigned to this bin (2):
- OSTLU_16034 (hypothetical protein)
- OSTLU_35855 (predicted protein)

Identifier: 50.1.2
Parent bin: Enzyme classification > EC_1 oxidoreductases
